A KEGG organism pathway
Organism: Salinimonas iocasae (Prokaryotes > Bacteria > other Gammaproteobacteria > Salinimonas)
Projected from a reference pathway through KEGG orthologs, so not all of it need apply to this organism.

Reactions:
- Phenol => 4-Hydroxybenzoate. 4-Hydroxybenzoate <=> Phenol + CO2 (R01238, EC 4.1.1.61). Catalysed by flavin prenyltransferase: FBQ74_00890.
- Benzamide => Benzoate. Benzamide + H2O <=> Benzoate + Ammonia (R05590, EC 3.5.1.4). Catalysed by amidase: FBQ74_15200.

Name of this pathway: Aminobenzoate degradation - Salinimonas iocasae
KEGG pathway salk00627
Class: Metabolism > Xenobiotics biodegradation and metabolism
